Pathway: Ribosome - Antechinus flavipes (yellow-footed antechinus)
KEGG pathway afz03010
Organism: Antechinus flavipes (yellow-footed antechinus) (Eukaryotes > Animals > Mammals > other Metatheria)
Projected from a reference pathway through KEGG orthologs, so not all of it need apply to this organism.
Class: Genetic Information Processing > Translation

## Genes
127539525: 18S ribosomal RNA [K01979]
127552707: 18S ribosomal RNA [K01979]
127552708: 28S ribosomal RNA [K01982]
127539499: 5.8S ribosomal RNA [K01986]
MRPL1 (127539991): large subunit ribosomal protein L1 [K02863]
MRPL10 (127560257): large subunit ribosomal protein L10 [K02864]
RPL10A (127561182): large subunit ribosomal protein L10Ae [K02865]
RPL10 (127542439): large subunit ribosomal protein L10e [K02866]
127542632: large subunit ribosomal protein L10e [K02866]
MRPL11 (127541994): large subunit ribosomal protein L11 [K02867]
RPL11 (127555717): large subunit ribosomal protein L11e [K02868]
127557160: large subunit ribosomal protein L11e [K02868]
127547057: large subunit ribosomal protein L12e [K02870]
RPL12 (127550814): large subunit ribosomal protein L12e [K02870]
RPL13A (127556580): large subunit ribosomal protein L13Ae [K02872]
RPL13 (127547775): large subunit ribosomal protein L13e [K02873]
MRPL14 (127561795): large subunit ribosomal protein L14 [K02874]
RPL14 (127564333): large subunit ribosomal protein L14e [K02875]
MRPL15 (127543867): large subunit ribosomal protein L15 [K02876]
RPL15 (127564962): large subunit ribosomal protein L15e [K02877]
MRPL16 (127541809): large subunit ribosomal protein L16 [K02878]
MRPL17 (127555381): large subunit ribosomal protein L17 [K02879]
RPL17 (127543508): large subunit ribosomal protein L17e [K02880]
127553385: large subunit ribosomal protein L17e [K02880]
127560648: large subunit ribosomal protein L17e [K02880]
MRPL18 (127562383): large subunit ribosomal protein L18 [K02881]
RPL18A (127545235): large subunit ribosomal protein L18Ae [K02882]
RPL18 (127556539): large subunit ribosomal protein L18e [K02883]
RPL19 (127560226): large subunit ribosomal protein L19e [K02885]
MRPL2 (127561765): large subunit ribosomal protein L2 [K02886]
MRPL20 (127556014): large subunit ribosomal protein L20 [K02887]
MRPL21 (127540259): large subunit ribosomal protein L21 [K02888]
RPL21 (127554729): large subunit ribosomal protein L21e [K02889]
MRPL22 (127550127): large subunit ribosomal protein L22 [K02890]
RPL22L1 (127552872): large subunit ribosomal protein L22e [K02891]
RPL22 (127555943): large subunit ribosomal protein L22e [K02891]
MRPL23 (127541948): large subunit ribosomal protein L23 [K02892]
127554343: large subunit ribosomal protein L23Ae [K02893]
RPL23A (127558923): large subunit ribosomal protein L23Ae [K02893]
RPL23 (127560234): large subunit ribosomal protein L23e [K02894]
MRPL24 (127559766): large subunit ribosomal protein L24 [K02895]
RSL24D1 (127551172): large subunit ribosomal protein L24e [K02896]
RPL24 (127554016): large subunit ribosomal protein L24e [K02896]
RPL26L1 (127550207): large subunit ribosomal protein L26e [K02898]
RPL26 (127560837): large subunit ribosomal protein L26e [K02898]
MRPL27 (127560067): large subunit ribosomal protein L27 [K02899]
RPL27A (127540507): large subunit ribosomal protein L27Ae [K02900]
RPL27 (127560090): large subunit ribosomal protein L27e [K02901]
MRPL28 (127542943): large subunit ribosomal protein L28 [K02902]
RPL28 (127556716): large subunit ribosomal protein L28e [K02903]
RPL29 (127554136): large subunit ribosomal protein L29e [K02905]
MRPL3 (127538902): large subunit ribosomal protein L3 [K02906]
MRPL30 (127553745): large subunit ribosomal protein L30 [K02907]
RPL30 (127544315): large subunit ribosomal protein L30e [K02908]
127545141: large subunit ribosomal protein L30e [K02908]
RPL31 (127553759): large subunit ribosomal protein L31e [K02910]
MRPL32 (127549976): large subunit ribosomal protein L32 [K02911]
RPL32 (127552193): large subunit ribosomal protein L32e [K02912]
MRPL33 (127548710): large subunit ribosomal protein L33 [K02913]
MRPL34 (127545077): large subunit ribosomal protein L34 [K02914]
RPL34 (127541356): large subunit ribosomal protein L34e [K02915]
127541357: large subunit ribosomal protein L34e [K02915]
127547166: large subunit ribosomal protein L34e [K02915]
127550437: large subunit ribosomal protein L34e [K02915]
MRPL35 (127547460): large subunit ribosomal protein L35 [K02916]
RPL35A (127554178): large subunit ribosomal protein L35Ae [K02917]
RPL35 (127550569): large subunit ribosomal protein L35e [K02918]
127562768: large subunit ribosomal protein L35e [K02918]
MRPL36 (127543594): large subunit ribosomal protein L36 [K02919]
127544061: large subunit ribosomal protein L36e [K02920]
RPL36 (127544900): large subunit ribosomal protein L36e [K02920]
127546750: large subunit ribosomal protein L37Ae [K02921]
127547211: large subunit ribosomal protein L37Ae [K02921]
127551203: large subunit ribosomal protein L37Ae [K02921]
RPL37A (127553128): large subunit ribosomal protein L37Ae [K02921]
127553295: large subunit ribosomal protein L37Ae [K02921]
RPL37 (127556848): large subunit ribosomal protein L37e [K02922]
RPL38 (127560510): large subunit ribosomal protein L38e [K02923]
RPL39 (127543043): large subunit ribosomal protein L39e [K02924]
127559809: large subunit ribosomal protein L39e [K02924]
RPL3 (127538300): large subunit ribosomal protein L3e [K02925]
RPL3L (127543406): large subunit ribosomal protein L3e [K02925]
MRPL4 (127544726): large subunit ribosomal protein L4 [K02926]
UBA52 (127545209): ubiquitin-large subunit ribosomal protein L40e [K02927]
127564408: ubiquitin-large subunit ribosomal protein L40e [K02927]
RPL36A (127543162): large subunit ribosomal protein L44e [K02929]
127554270: large subunit ribosomal protein L44e [K02929]
127554272: large subunit ribosomal protein L44e [K02929]
127557951: large subunit ribosomal protein L44e [K02929]
RPL4 (127551240): large subunit ribosomal protein L4e [K02930]
RPL5 (127563478): large subunit ribosomal protein L5e [K02932]
127543216: large subunit ribosomal protein L6e [K02934]
RPL6 (127545489): large subunit ribosomal protein L6e [K02934]
MRPL12 (127560641): large subunit ribosomal protein L7/L12 [K02935]
RPL7A (127550947): large subunit ribosomal protein L7Ae [K02936]
RPL7 (127543767): large subunit ribosomal protein L7e [K02937]
RPL8 (127544686): large subunit ribosomal protein L8e [K02938]
MRPL9 (127559064): large subunit ribosomal protein L9 [K02939]
RPL9 (127540306): large subunit ribosomal protein L9e [K02940]
127560567: large subunit ribosomal protein L9e [K02940]
RPLP0 (127545547): large subunit ribosomal protein LP0 [K02941]
127551216: large subunit ribosomal protein LP1 [K02942]
127551217: large subunit ribosomal protein LP1 [K02942]
RPLP2 (127539612): large subunit ribosomal protein LP2 [K02943]
RPS10 (127561158): small subunit ribosomal protein S10e [K02947]
MRPS11 (127551375): small subunit ribosomal protein S11 [K02948]
RPS11 (127556584): small subunit ribosomal protein S11e [K02949]
MRPS12 (127556149): small subunit ribosomal protein S12 [K02950]
127557278: small subunit ribosomal protein S12e [K02951]
RPS12 (127562225): small subunit ribosomal protein S12e [K02951]
RPS13 (127540174): small subunit ribosomal protein S13e [K02953]
MRPS14 (127562879): small subunit ribosomal protein S14 [K02954]
RPS14 (127550096): small subunit ribosomal protein S14e [K02955]
MRPS15 (127555427): small subunit ribosomal protein S15 [K02956]
RPS15A (127537789): small subunit ribosomal protein S15Ae [K02957]
127553882: small subunit ribosomal protein S15Ae [K02957]
RPS15 (127545119): small subunit ribosomal protein S15e [K02958]
MRPS16 (127551927): small subunit ribosomal protein S16 [K02959]
RPS16 (127556126): small subunit ribosomal protein S16e [K02960]
MRPS17 (127558744): small subunit ribosomal protein S17 [K02961]
RPS17 (127551827): small subunit ribosomal protein S17e [K02962]
127541751: small subunit ribosomal protein S18e [K02964]
127561132: small subunit ribosomal protein S18e [K02964]
RPS19 (127556402): small subunit ribosomal protein S19e [K02966]
MRPS2 (127550970): small subunit ribosomal protein S2 [K02967]
RPS20 (127543854): small subunit ribosomal protein S20e [K02969]
RPS21 (127548995): small subunit ribosomal protein S21e [K02971]
127559259: small subunit ribosomal protein S23e [K02973]
127559270: small subunit ribosomal protein S23e [K02973]
RPS24 (127551878): small subunit ribosomal protein S24e [K02974]
127553580: small subunit ribosomal protein S24e [K02974]
RPS25 (127561938): small subunit ribosomal protein S25e [K02975]
RPS26 (127564954): small subunit ribosomal protein S26e [K02976]
RPS27A (127548095): ubiquitin-small subunit ribosomal protein S27Ae [K02977]
127540381: small subunit ribosomal protein S27e [K02978]
127547139: small subunit ribosomal protein S27e [K02978]
RPS27L (127551293): small subunit ribosomal protein S27e [K02978]
127557237: small subunit ribosomal protein S27e [K02978]
RPS27 (127559868): small subunit ribosomal protein S27e [K02978]
RPS28 (127545298): small subunit ribosomal protein S28e [K02979]
RPS29 (127549684): small subunit ribosomal protein S29e [K02980]
127553372: small subunit ribosomal protein S29e [K02980]
RPS2 (127543408): small subunit ribosomal protein S2e [K02981]
127561560: small subunit ribosomal protein S2e [K02981]
FAU (127540944): small subunit ribosomal protein S30e [K02983]
RPS3A (127540844): small subunit ribosomal protein S3Ae [K02984]
RPS3 (127555070): small subunit ribosomal protein S3e [K02985]
RPS4X (127542496): small subunit ribosomal protein S4e [K02987]
127554492: small subunit ribosomal protein S4e [K02987]
127554833: small subunit ribosomal protein S4e [K02987]
MRPS5 (127548390): small subunit ribosomal protein S5 [K02988]
RPS5 (127556918): small subunit ribosomal protein S5e [K02989]
127557807: small subunit ribosomal protein S6e [K02991]
RPS6 (127562016): small subunit ribosomal protein S6e [K02991]
MRPS7 (127560476): small subunit ribosomal protein S7 [K02992]
RPS7 (127548593): small subunit ribosomal protein S7e [K02993]
127553577: small subunit ribosomal protein S8e [K02995]
RPS8 (127563429): small subunit ribosomal protein S8e [K02995]
MRPS9 (127557096): small subunit ribosomal protein S9 [K02996]
RPS9 (127556510): small subunit ribosomal protein S9e [K02997]
RPSA (127564293): small subunit ribosomal protein SAe [K02998]
RACK1 (127561002): guanine nucleotide-binding protein subunit beta-2-like 1 protein [K14753]
MRPL58 (127560489): peptidyl-tRNA hydrolase ICT1 (large subunit ribosomal protein L58) [K15033; EC 3.1.1.29]
AURKAIP1 (127556016): aurora kinase A-interacting protein (small subunit ribosomal protein S38) [K16830]
MRPS22 (127554250): small subunit ribosomal protein S22 [K17401]
MRPS23 (127560005): small subunit ribosomal protein S23 [K17402]
MRPS24 (127547609): small subunit ribosomal protein S24 [K17403]
MRPS25 (127552414): small subunit ribosomal protein S25 [K17404]
MRPS26 (127540804): small subunit ribosomal protein S26 [K17405]
MRPS27 (127559023): small subunit ribosomal protein S27 [K17406]
MRPS28 (127543734): small subunit ribosomal protein S28 [K17407]
DAP3 (127559808): small subunit ribosomal protein S29 [K17408]
MRPS30 (127557132): small subunit ribosomal protein S30 [K17409]
MRPS31 (127555226): small subunit ribosomal protein S31 [K17410]
MRPS33 (127564247): small subunit ribosomal protein S33 [K17411]
MRPS34 (127543394): small subunit ribosomal protein S34 [K17412]
MRPS35 (127537841): small subunit ribosomal protein S35 [K17413]
127555535: alpha-ketoglutarate dehydrogenase component 4-like [K17414]
127559619: alpha-ketoglutarate dehydrogenase component 4-like [K17414]
MRPL37 (127563284): large subunit ribosomal protein L37 [K17418]
MRPL38 (127560455): large subunit ribosomal protein L38 [K17419]
MRPL39 (127553808): large subunit ribosomal protein L39 [K17420]
MRPL41 (127549067): 39S ribosomal protein L41, mitochondrial isoform X1 [K17422]
MRPL42 (127539452): large subunit ribosomal protein L42 [K17423]
MRPL43 (127551484): large subunit ribosomal protein L43 [K17424]
MRPL44 (127553044): large subunit ribosomal protein L44 [K17425; EC 3.1.26.-]
MRPL46 (127551374): large subunit ribosomal protein L46 [K17427]
MRPL47 (127552898): large subunit ribosomal protein L47 [K17428]
MRPL48 (127555096): large subunit ribosomal protein L48 [K17429]
MRPL49 (127540943): large subunit ribosomal protein L49 [K17430]
MRPL50 (127554835): large subunit ribosomal protein L50 [K17431]
MRPL51 (127539440): large subunit ribosomal protein L51 [K17432]
MRPL52 (127551036): large subunit ribosomal protein L52 [K17433]
MRPL54 (127544966): large subunit ribosomal protein L54 [K17435]
PTCD3 (127547457): pentatricopeptide repeat domain-containing protein 3 (small subunit ribosomal protein S39) [K17659]
KQ508_mgr02 (65342067): mitochondrial 12S ribosomal RNA [K26191]
KQ508_mgr01 (65342069): mitochondrial 16S ribosomal RNA [K26192]
